D-xylose degradation I

Organism: Dokdonia sp. MED134
Source: GCF_000152925Cyc (gene list; steps from MetaCyc) (computationally predicted pathway/genome database)

Reactions in order:
1. α-D-xylopyranose <=> α-D-xylulofuranose (EC 5.3.1.5; XYLISOM-RXN)
2. D-xylulose + ATP => H+ + D-xylulose 5-phosphate + ADP (EC 2.7.1.17; XYLULOKIN-RXN)

Genes (1): MED134_RS09585

Identifier: XYLCAT-PWY
Synonyms: D-xylose catabolism
Pathway class: D-xylose Degradation
Part of: superpathway of pentose and pentitol degradation; superpathway of glucose and xylose degradation
Linked pathways: D-xylulose 5-phosphate -> pentose phosphate pathway (non-oxidative branch) I
Expected taxonomic range: Fungi; Bacteria
